Organism: Lotus japonicus
Source: MapMan bin assignment (MapMan store resource 543)

Genes assigned to this bin (1):
- lotjagi2g1v0332000

MapMan bin: Carbohydrate metabolism > starch metabolism > biosynthesis > starch synthase activities > starch synthase (SS5)
Identifier: 3.2.2.4.5
Parent bin: Carbohydrate metabolism > starch metabolism > biosynthesis > starch synthase activities
